Organism: Oryza barthii
Source: PlantRegMap (part 4 of 7)
Method: promoter scan with the factor's binding motif, no further support

Genes with the motif in their promoter, continued:
OBART04G07400, OBART04G07450, OBART04G07490, OBART04G07520, OBART04G07540, OBART04G07550, OBART04G07610, OBART04G07630, OBART04G07640, OBART04G07650, OBART04G07660, OBART04G07700, OBART04G07790, OBART04G07850, OBART04G07900, OBART04G07910, OBART04G07920, OBART04G07950, OBART04G07990, OBART04G08000, OBART04G08010, OBART04G08060, OBART04G08080, OBART04G08120, OBART04G08130,
OBART04G08190, OBART04G08220, OBART04G08260, OBART04G08310, OBART04G08350, OBART04G08360, OBART04G08470, OBART04G08500, OBART04G08520, OBART04G08590, OBART04G08600, OBART04G08610, OBART04G08620, OBART04G08650, OBART04G08680, OBART04G08710, OBART04G08720, OBART04G08760, OBART04G08790, OBART04G08840, OBART04G08900, OBART04G08910, OBART04G08920, OBART04G09060, OBART04G09080,
OBART04G09100, OBART04G09120, OBART04G09180, OBART04G09330, OBART04G09350, OBART04G09480, OBART04G09490, OBART04G09550, OBART04G09560, OBART04G09570, OBART04G09580, OBART04G09620, OBART04G09650, OBART04G09670, OBART04G09720, OBART04G09730, OBART04G09740, OBART04G09760, OBART04G09840, OBART04G09850, OBART04G09880, OBART04G09930, OBART04G09940, OBART04G09950, OBART04G09960,
OBART04G09970, OBART04G09980, OBART04G09990, OBART04G10060, OBART04G10090, OBART04G10100, OBART04G10140, OBART04G10210, OBART04G10290, OBART04G10300, OBART04G10310, OBART04G10370, OBART04G10380, OBART04G10400, OBART04G10420, OBART04G10430, OBART04G10450, OBART04G10460, OBART04G10470, OBART04G10510, OBART04G10530, OBART04G10540, OBART04G10580, OBART04G10590, OBART04G10600,
OBART04G10630, OBART04G10650, OBART04G10660, OBART04G10670, OBART04G10690, OBART04G10780, OBART04G10810, OBART04G10820, OBART04G10830, OBART04G10860, OBART04G10910, OBART04G10920, OBART04G10960, OBART04G11000, OBART04G11020, OBART04G11060, OBART04G11070, OBART04G11110, OBART04G11150, OBART04G11170, OBART04G11180, OBART04G11190, OBART04G11200, OBART04G11240, OBART04G11290,
OBART04G11320, OBART04G11330, OBART04G11360, OBART04G11370, OBART04G11380, OBART04G11390, OBART04G11400, OBART04G11410, OBART04G11420, OBART04G11510, OBART04G11580, OBART04G11590, OBART04G11610, OBART04G11630, OBART04G11640, OBART04G11650, OBART04G11680, OBART04G11690, OBART04G11700, OBART04G11720, OBART04G11760, OBART04G11790, OBART04G11830, OBART04G11840, OBART04G11850,
OBART04G11870, OBART04G11920, OBART04G11970, OBART04G12010, OBART04G12020, OBART04G12030, OBART04G12050, OBART04G12080, OBART04G12100, OBART04G12200, OBART04G12250, OBART04G12310, OBART04G12320, OBART04G12360, OBART04G12450, OBART04G12500, OBART04G12550, OBART04G12560, OBART04G12590, OBART04G12610, OBART04G12640, OBART04G12650, OBART04G12710, OBART04G12740, OBART04G12790,
OBART04G12800, OBART04G12830, OBART04G12850, OBART04G12890, OBART04G12900, OBART04G12950, OBART04G12980, OBART04G13000, OBART04G13010, OBART04G13020, OBART04G13030, OBART04G13050, OBART04G13060, OBART04G13080, OBART04G13090, OBART04G13130, OBART04G13150, OBART04G13170, OBART04G13330, OBART04G13340, OBART04G13360, OBART04G13390, OBART04G13420, OBART04G13480, OBART04G13490,
OBART04G13520, OBART04G13540, OBART04G13570, OBART04G13630, OBART04G13640, OBART04G13650, OBART04G13660, OBART04G13670, OBART04G13680, OBART04G13690, OBART04G13740, OBART04G13780, OBART04G13800, OBART04G13870, OBART04G13900, OBART04G13940, OBART04G13990, OBART04G14010, OBART04G14030, OBART04G14050, OBART04G14070, OBART04G14080, OBART04G14100, OBART04G14160, OBART04G14210,
OBART04G14230, OBART04G14240, OBART04G14280, OBART04G14320, OBART04G14350, OBART04G14360, OBART04G14390, OBART04G14410, OBART04G14450, OBART04G14480, OBART04G14490, OBART04G14550, OBART04G14560, OBART04G14620, OBART04G14630, OBART04G14660, OBART04G14680, OBART04G14710, OBART04G14760, OBART04G14780, OBART04G14790, OBART04G14820, OBART04G14860, OBART04G14920, OBART04G14960,
OBART04G14970, OBART04G14990, OBART04G15020, OBART04G15090, OBART04G15130, OBART04G15180, OBART04G15190, OBART04G15210, OBART04G15280, OBART04G15300, OBART04G15370, OBART04G15480, OBART04G15510, OBART04G15550, OBART04G15560, OBART04G15590, OBART04G15600, OBART04G15610, OBART04G15640, OBART04G15710, OBART04G15720, OBART04G15740, OBART04G15790, OBART04G15840, OBART04G15930,
OBART04G15980, OBART04G15990, OBART04G16020, OBART04G16030, OBART04G16070, OBART04G16100, OBART04G16180, OBART04G16330, OBART04G16340, OBART04G16380, OBART04G16390, OBART04G16460, OBART04G16470, OBART04G16480, OBART04G16490, OBART04G16500, OBART04G16550, OBART04G16560, OBART04G16570, OBART04G16580, OBART04G16590, OBART04G16600, OBART04G16650, OBART04G16670, OBART04G16720,
OBART04G16760, OBART04G16780, OBART04G16820, OBART04G16850, OBART04G16860, OBART04G16950, OBART04G16960, OBART04G16970, OBART04G16980, OBART04G17030, OBART04G17080, OBART04G17100, OBART04G17110, OBART04G17140, OBART04G17170, OBART04G17180, OBART04G17240, OBART04G17250, OBART04G17270, OBART04G17300, OBART04G17310, OBART04G17340, OBART04G17370, OBART04G17380, OBART04G17420,
OBART04G17500, OBART04G17550, OBART04G17590, OBART04G17630, OBART04G17640, OBART04G17650, OBART04G17660, OBART04G17690, OBART04G17710, OBART04G17720, OBART04G17740, OBART04G17750, OBART04G17770, OBART04G17790, OBART04G17800, OBART04G17810, OBART04G17970, OBART04G18000, OBART04G18090, OBART04G18110, OBART04G18130, OBART04G18270, OBART04G18280, OBART04G18290, OBART04G18300,
OBART04G18320, OBART04G18330, OBART04G18350, OBART04G18360, OBART04G18380, OBART04G18390, OBART04G18420, OBART04G18440, OBART04G18480, OBART04G18510, OBART04G18530, OBART04G18720, OBART04G18760, OBART04G18780, OBART04G18790, OBART04G18810, OBART04G18920, OBART04G18930, OBART04G18980, OBART04G19050, OBART04G19160, OBART04G19250, OBART04G19330, OBART04G19370, OBART04G19380,
OBART04G19400, OBART04G19470, OBART04G19610, OBART04G19630, OBART04G19680, OBART04G19700, OBART04G19740, OBART04G19760, OBART04G19820, OBART04G19860, OBART04G19890, OBART04G19900, OBART04G19910, OBART04G19920, OBART04G19930, OBART04G19980, OBART04G19990, OBART04G20000, OBART04G20010, OBART04G20050, OBART04G20070, OBART04G20160, OBART04G20170, OBART04G20210, OBART04G20220,
OBART04G20280, OBART04G20300, OBART04G20320, OBART04G20330, OBART04G20360, OBART04G20370, OBART04G20400, OBART04G20410, OBART04G20450, OBART04G20460, OBART04G20520, OBART04G20530, OBART04G20550, OBART04G20600, OBART04G20610, OBART04G20630, OBART04G20660, OBART04G20680, OBART04G20710, OBART04G20730, OBART04G20760, OBART04G20790, OBART04G20820, OBART04G20880, OBART04G20900,
OBART04G20950, OBART04G21020, OBART04G21070, OBART04G21080, OBART04G21090, OBART04G21130, OBART04G21150, OBART04G21200, OBART04G21210, OBART04G21220, OBART04G21280, OBART04G21320, OBART04G21360, OBART04G21400, OBART04G21420, OBART04G21430, OBART04G21440, OBART04G21480, OBART04G21550, OBART04G21570, OBART04G21580, OBART04G21630, OBART04G21690, OBART04G21720, OBART04G21730,
OBART04G21760, OBART04G21770, OBART04G21810, OBART04G21920, OBART04G21930, OBART04G21960, OBART04G21970, OBART04G22020, OBART04G22050, OBART04G22060, OBART04G22170, OBART04G22270, OBART04G22320, OBART04G22360, OBART04G22400, OBART04G22430, OBART04G22480, OBART04G22520, OBART04G22550, OBART04G22560, OBART04G22570, OBART04G22580, OBART04G22600, OBART04G22680, OBART04G22690,
OBART04G22700, OBART04G22720, OBART04G22740, OBART04G22750, OBART04G22810, OBART04G22850, OBART04G22880, OBART04G22940, OBART04G22970, OBART04G22980, OBART04G22990, OBART04G23020, OBART04G23030, OBART04G23040, OBART04G23080, OBART04G23110, OBART04G23120, OBART04G23140, OBART04G23150, OBART04G23160, OBART04G23210, OBART04G23250, OBART04G23260, OBART04G23270, OBART04G23280,
OBART04G23360, OBART04G23370, OBART04G23390, OBART04G23410, OBART04G23430, OBART04G23480, OBART04G23500, OBART04G23530, OBART04G23540, OBART04G23570, OBART04G23580, OBART04G23650, OBART04G23690, OBART04G23700, OBART04G23740, OBART04G23750, OBART04G23770, OBART04G23800, OBART04G23820, OBART04G23830, OBART04G23840, OBART04G23910, OBART04G23940, OBART04G23970, OBART04G24010,
OBART04G24070, OBART04G24080, OBART04G24090, OBART04G24100, OBART04G24130, OBART04G24290, OBART04G24350, OBART04G24390, OBART04G24400, OBART04G24460, OBART04G24530, OBART04G24550, OBART04G24620, OBART04G24640, OBART04G24650, OBART04G24660, OBART04G24680, OBART04G24740, OBART04G24770, OBART04G24820, OBART04G24850, OBART04G24880, OBART04G24900, OBART04G24980, OBART04G25060,
OBART04G25090, OBART04G25110, OBART04G25120, OBART04G25130, OBART04G25140, OBART04G25170, OBART04G25200, OBART04G25230, OBART04G25260, OBART04G25310, OBART04G25320, OBART04G25400, OBART04G25510, OBART04G25520, OBART04G25530, OBART04G25570, OBART04G25580, OBART04G25610, OBART04G25620, OBART04G25660, OBART04G25670, OBART04G25700, OBART04G25710, OBART04G25740, OBART04G25760,
OBART04G25780, OBART04G25790, OBART04G25800, OBART04G25810, OBART04G25830, OBART04G25840, OBART04G25870, OBART04G25880, OBART04G25950, OBART04G25970, OBART04G25980, OBART04G25990, OBART04G26020, OBART04G26030, OBART04G26070, OBART04G26230, OBART04G26260, OBART04G26380, OBART04G26440, OBART04G26460, OBART04G26540, OBART04G26550, OBART04G26590, OBART04G26630, OBART04G26640,
OBART04G26740, OBART04G26780, OBART04G26810, OBART04G26840, OBART04G26880, OBART04G26890, OBART04G26910, OBART04G27000, OBART04G27010, OBART04G27040, OBART04G27080, OBART04G27110, OBART04G27120, OBART04G27130, OBART04G27140, OBART04G27180, OBART04G27250, OBART04G27260, OBART04G27270, OBART04G27320, OBART04G27400, OBART04G27450, OBART04G27510, OBART04G27520, OBART04G27530,
OBART04G27540, OBART04G27590, OBART04G27600, OBART04G27630, OBART04G27670, OBART04G27740, OBART04G27760, OBART04G27770, OBART04G27800, OBART04G27810, OBART04G27820, OBART04G27840, OBART04G27860, OBART04G27890, OBART04G27920, OBART04G27930, OBART04G28060, OBART04G28110, OBART04G28150, OBART04G28220, OBART04G28240, OBART04G28250, OBART04G28260, OBART04G28280, OBART04G28290,
OBART04G28360, OBART04G28380, OBART04G28390, OBART04G28430, OBART04G28450, OBART04G28480, OBART04G28490, OBART04G28500, OBART04G28620, OBART04G28630, OBART04G28660, OBART04G28670, OBART04G28690, OBART04G28700, OBART04G28720, OBART04G28730, OBART04G28750, OBART04G28830, OBART04G28840, OBART04G28850, OBART04G28910, OBART04G29030, OBART04G29040, OBART04G29050, OBART04G29060,
OBART04G29100, OBART04G29120, OBART04G29130, OBART04G29150, OBART04G29160, OBART04G29180, OBART04G29190, OBART04G29250, OBART04G29270, OBART04G29280, OBART04G29300, OBART04G29350, OBART04G29390, OBART04G29420, OBART04G29460, OBART04G29470, OBART04G29530, OBART04G29570, OBART04G29580, OBART04G29620, OBART04G29630, OBART04G29650, OBART04G29660, OBART04G29680, OBART04G29690,
OBART04G29700, OBART04G29780, OBART04G29810, OBART04G29820, OBART04G29830, OBART04G29840, OBART04G29860, OBART04G29870, OBART04G29880, OBART04G29890, OBART04G29910, OBART04G29960, OBART04G29980, OBART04G29990, OBART04G30020, OBART04G30030, OBART04G30040, OBART04G30050, OBART04G30080, OBART04G30110, OBART04G30120, OBART04G30140, OBART04G30220, OBART04G30230, OBART04G30260,
OBART04G30310, OBART04G30320, OBART04G30350, OBART04G30360, OBART04G30370, OBART04G30400, OBART04G30430, OBART04G30440, OBART04G30540, OBART04G30600, OBART04G30630, OBART04G30640, OBART04G30650, OBART04G30660, OBART04G30690, OBART04G30700, OBART04G30730, OBART04G30800, OBART04G30820, OBART04G30830, OBART04G30840, OBART04G30860, OBART04G30880, OBART04G30920, OBART05G00010,
OBART05G00020, OBART05G00050, OBART05G00060, OBART05G00080, OBART05G00100, OBART05G00140, OBART05G00160, OBART05G00170, OBART05G00190, OBART05G00220, OBART05G00240, OBART05G00310, OBART05G00340, OBART05G00390, OBART05G00410, OBART05G00420, OBART05G00430, OBART05G00440, OBART05G00460, OBART05G00480, OBART05G00490, OBART05G00500, OBART05G00520, OBART05G00530, OBART05G00540,
OBART05G00590, OBART05G00600, OBART05G00610, OBART05G00630, OBART05G00650, OBART05G00660, OBART05G00690, OBART05G00710, OBART05G00730, OBART05G00790, OBART05G00800, OBART05G00810, OBART05G00840, OBART05G00850, OBART05G00890, OBART05G00900, OBART05G00910, OBART05G00950, OBART05G00980, OBART05G00990, OBART05G01000, OBART05G01010, OBART05G01020, OBART05G01030, OBART05G01040,
OBART05G01060, OBART05G01070, OBART05G01080, OBART05G01090, OBART05G01140, OBART05G01180, OBART05G01190, OBART05G01210, OBART05G01250, OBART05G01260, OBART05G01280, OBART05G01290, OBART05G01320, OBART05G01330, OBART05G01390, OBART05G01430, OBART05G01450, OBART05G01460, OBART05G01500, OBART05G01530, OBART05G01540, OBART05G01550, OBART05G01570, OBART05G01590, OBART05G01620,
OBART05G01650, OBART05G01680, OBART05G01690, OBART05G01790, OBART05G01820, OBART05G01860, OBART05G01870, OBART05G01890, OBART05G01900, OBART05G01920, OBART05G01960, OBART05G01990, OBART05G02000, OBART05G02020, OBART05G02030, OBART05G02040, OBART05G02060, OBART05G02070, OBART05G02080, OBART05G02090, OBART05G02110, OBART05G02130, OBART05G02150, OBART05G02170, OBART05G02180,
OBART05G02200, OBART05G02240, OBART05G02250, OBART05G02260, OBART05G02350, OBART05G02360, OBART05G02380, OBART05G02390, OBART05G02460, OBART05G02480, OBART05G02500, OBART05G02520, OBART05G02570, OBART05G02580, OBART05G02610, OBART05G02620, OBART05G02630, OBART05G02640, OBART05G02670, OBART05G02690, OBART05G02720, OBART05G02730, OBART05G02790, OBART05G02800, OBART05G02820,
OBART05G02830, OBART05G02850, OBART05G02930, OBART05G02950, OBART05G03000, OBART05G03010, OBART05G03020, OBART05G03040, OBART05G03050, OBART05G03070, OBART05G03080, OBART05G03100, OBART05G03110, OBART05G03120, OBART05G03130, OBART05G03190, OBART05G03200, OBART05G03230, OBART05G03240, OBART05G03260, OBART05G03280, OBART05G03350, OBART05G03440, OBART05G03450, OBART05G03510,
OBART05G03520, OBART05G03530, OBART05G03540, OBART05G03550, OBART05G03570, OBART05G03580, OBART05G03590, OBART05G03600, OBART05G03700, OBART05G03710, OBART05G03750, OBART05G03770, OBART05G03790, OBART05G03800, OBART05G03830, OBART05G03860, OBART05G03880, OBART05G03900, OBART05G03920, OBART05G03940, OBART05G03960, OBART05G03970, OBART05G04000, OBART05G04010, OBART05G04070,
OBART05G04080, OBART05G04090, OBART05G04100, OBART05G04110, OBART05G04120, OBART05G04170, OBART05G04180, OBART05G04190, OBART05G04210, OBART05G04250, OBART05G04280, OBART05G04330, OBART05G04340, OBART05G04360, OBART05G04380, OBART05G04400, OBART05G04510, OBART05G04530, OBART05G04540, OBART05G04550, OBART05G04560, OBART05G04570, OBART05G04580, OBART05G04590, OBART05G04640,
OBART05G04720, OBART05G04760, OBART05G04770, OBART05G04780, OBART05G04790, OBART05G04810, OBART05G04820, OBART05G04840, OBART05G04850, OBART05G04880, OBART05G04890, OBART05G04900, OBART05G04910, OBART05G04920, OBART05G04930, OBART05G04940, OBART05G04950, OBART05G04960, OBART05G04980, OBART05G05020, OBART05G05070, OBART05G05120, OBART05G05130, OBART05G05140, OBART05G05150,
OBART05G05170, OBART05G05190, OBART05G05210, OBART05G05220, OBART05G05250, OBART05G05260, OBART05G05270, OBART05G05380, OBART05G05440, OBART05G05490, OBART05G05510, OBART05G05520, OBART05G05530, OBART05G05610, OBART05G05630, OBART05G05640, OBART05G05650, OBART05G05680, OBART05G05690, OBART05G05710, OBART05G05720, OBART05G05730, OBART05G05750, OBART05G05760, OBART05G05770,
OBART05G05820, OBART05G05830, OBART05G05850, OBART05G05860, OBART05G05900, OBART05G06030, OBART05G06070, OBART05G06080, OBART05G06120, OBART05G06150, OBART05G06220, OBART05G06250, OBART05G06260, OBART05G06360, OBART05G06390, OBART05G06410, OBART05G06420, OBART05G06430, OBART05G06460, OBART05G06470, OBART05G06510, OBART05G06540, OBART05G06550, OBART05G06560, OBART05G06610,
OBART05G06630, OBART05G06650, OBART05G06690, OBART05G06760, OBART05G06830, OBART05G06850, OBART05G06940, OBART05G06950, OBART05G06960, OBART05G06980, OBART05G06990, OBART05G07040, OBART05G07070, OBART05G07090, OBART05G07110, OBART05G07220, OBART05G07230, OBART05G07260, OBART05G07280, OBART05G07290, OBART05G07340, OBART05G07360, OBART05G07450, OBART05G07540, OBART05G07560,
OBART05G07620, OBART05G07630, OBART05G07670, OBART05G07710, OBART05G07740, OBART05G07800, OBART05G07810, OBART05G07830, OBART05G07850, OBART05G07890, OBART05G07900, OBART05G07930, OBART05G07940, OBART05G07990, OBART05G08010, OBART05G08030, OBART05G08060, OBART05G08140, OBART05G08170, OBART05G08210, OBART05G08240, OBART05G08250, OBART05G08270, OBART05G08300, OBART05G08330,
OBART05G08350, OBART05G08360, OBART05G08370, OBART05G08380, OBART05G08400, OBART05G08410, OBART05G08430, OBART05G08490, OBART05G08500, OBART05G08510, OBART05G08560, OBART05G08590, OBART05G08620, OBART05G08670, OBART05G08740, OBART05G08790, OBART05G08800, OBART05G08810, OBART05G08840, OBART05G08850, OBART05G08880, OBART05G08890, OBART05G08900, OBART05G08940, OBART05G08970,
OBART05G08990, OBART05G09020, OBART05G09030, OBART05G09090, OBART05G09100, OBART05G09120, OBART05G09140, OBART05G09150, OBART05G09160, OBART05G09200, OBART05G09210, OBART05G09220, OBART05G09280, OBART05G09320, OBART05G09340, OBART05G09390, OBART05G09400, OBART05G09410, OBART05G09480, OBART05G09490, OBART05G09500, OBART05G09510, OBART05G09580, OBART05G09620, OBART05G09630,
OBART05G09680, OBART05G09710, OBART05G09790, OBART05G09860, OBART05G09870, OBART05G09880, OBART05G09890, OBART05G09900, OBART05G09910, OBART05G09920, OBART05G10020, OBART05G10030, OBART05G10100, OBART05G10180, OBART05G10200, OBART05G10210, OBART05G10220, OBART05G10230, OBART05G10290, OBART05G10310, OBART05G10340, OBART05G10390, OBART05G10450, OBART05G10460, OBART05G10570,
OBART05G10580, OBART05G10610, OBART05G10660, OBART05G10710, OBART05G10720, OBART05G10730, OBART05G10740, OBART05G10780, OBART05G10810, OBART05G10840, OBART05G10860, OBART05G10880, OBART05G10920, OBART05G10940, OBART05G10960, OBART05G10980, OBART05G11050, OBART05G11110, OBART05G11130, OBART05G11170, OBART05G11240, OBART05G11250, OBART05G11310, OBART05G11330, OBART05G11350,
OBART05G11380, OBART05G11390, OBART05G11420, OBART05G11440, OBART05G11450, OBART05G11540, OBART05G11550, OBART05G11590, OBART05G11630, OBART05G11690, OBART05G11720, OBART05G11750, OBART05G11760, OBART05G11770, OBART05G11920, OBART05G11930, OBART05G11940, OBART05G11960, OBART05G11970, OBART05G12000, OBART05G12060, OBART05G12150, OBART05G12190, OBART05G12200, OBART05G12220,
OBART05G12270, OBART05G12280, OBART05G12370, OBART05G12400, OBART05G12430, OBART05G12440, OBART05G12450, OBART05G12490, OBART05G12500, OBART05G12510, OBART05G12520, OBART05G12550, OBART05G12580, OBART05G12590, OBART05G12610, OBART05G12620, OBART05G12640, OBART05G12650, OBART05G12670, OBART05G12690, OBART05G12740, OBART05G12770, OBART05G12790, OBART05G12800, OBART05G12810,
OBART05G12840, OBART05G12890, OBART05G12930, OBART05G12950, OBART05G12970, OBART05G12980, OBART05G12990, OBART05G13010, OBART05G13020, OBART05G13030, OBART05G13050, OBART05G13060, OBART05G13090, OBART05G13100, OBART05G13140, OBART05G13180, OBART05G13190, OBART05G13210, OBART05G13230, OBART05G13250, OBART05G13260, OBART05G13290, OBART05G13310, OBART05G13320, OBART05G13330,
OBART05G13350, OBART05G13360, OBART05G13380, OBART05G13400, OBART05G13410, OBART05G13420, OBART05G13480, OBART05G13490, OBART05G13510, OBART05G13530, OBART05G13540, OBART05G13550, OBART05G13560, OBART05G13580, OBART05G13590, OBART05G13600, OBART05G13610, OBART05G13630, OBART05G13640, OBART05G13650, OBART05G13680, OBART05G13690, OBART05G13720, OBART05G13760, OBART05G13790,
OBART05G13820, OBART05G13850, OBART05G13880, OBART05G13890, OBART05G13960, OBART05G14040, OBART05G14050, OBART05G14080, OBART05G14090, OBART05G14140, OBART05G14150, OBART05G14160, OBART05G14210, OBART05G14220, OBART05G14280, OBART05G14300, OBART05G14320, OBART05G14450, OBART05G14470, OBART05G14490, OBART05G14500, OBART05G14510, OBART05G14530, OBART05G14580, OBART05G14610,
OBART05G14650, OBART05G14680, OBART05G14690, OBART05G14770, OBART05G14780, OBART05G14840, OBART05G14850, OBART05G14860, OBART05G14890, OBART05G14900, OBART05G14930, OBART05G14940, OBART05G14980, OBART05G14990, OBART05G15000, OBART05G15060, OBART05G15080, OBART05G15090, OBART05G15100, OBART05G15110, OBART05G15120, OBART05G15130, OBART05G15170, OBART05G15220, OBART05G15260,
OBART05G15330, OBART05G15350, OBART05G15380, OBART05G15400, OBART05G15420, OBART05G15440, OBART05G15460, OBART05G15490, OBART05G15540, OBART05G15730, OBART05G15760, OBART05G15780, OBART05G15810, OBART05G15860, OBART05G15890, OBART05G15900, OBART05G15980, OBART05G16040, OBART05G16050, OBART05G16080, OBART05G16090, OBART05G16150, OBART05G16160, OBART05G16200, OBART05G16210,
OBART05G16230, OBART05G16310, OBART05G16330, OBART05G16370, OBART05G16390, OBART05G16440, OBART05G16460, OBART05G16490, OBART05G16510, OBART05G16520, OBART05G16530, OBART05G16560, OBART05G16650, OBART05G16730, OBART05G16740, OBART05G16750, OBART05G16780, OBART05G16790, OBART05G16820, OBART05G16850, OBART05G16900, OBART05G16910, OBART05G16920, OBART05G16940, OBART05G16960,
OBART05G16980, OBART05G16990, OBART05G17020, OBART05G17070, OBART05G17090, OBART05G17130, OBART05G17140, OBART05G17160, OBART05G17170, OBART05G17180, OBART05G17200, OBART05G17210, OBART05G17260, OBART05G17280, OBART05G17290, OBART05G17300, OBART05G17310, OBART05G17380, OBART05G17390, OBART05G17460, OBART05G17470, OBART05G17500, OBART05G17610, OBART05G17670, OBART05G17760,
OBART05G17790, OBART05G17800, OBART05G17810, OBART05G17840, OBART05G17860, OBART05G17890, OBART05G17900, OBART05G17940, OBART05G17960, OBART05G18030, OBART05G18040, OBART05G18060, OBART05G18070, OBART05G18110, OBART05G18120, OBART05G18160, OBART05G18190, OBART05G18230, OBART05G18260, OBART05G18270, OBART05G18290, OBART05G18300, OBART05G18320, OBART05G18390, OBART05G18450,
OBART05G18470, OBART05G18510, OBART05G18530, OBART05G18580, OBART05G18590, OBART05G18650, OBART05G18680, OBART05G18730, OBART05G18740, OBART05G18790, OBART05G18800, OBART05G18830, OBART05G18840, OBART05G18870, OBART05G18930, OBART05G18940, OBART05G18950, OBART05G18960, OBART05G18970, OBART05G19040, OBART05G19090, OBART05G19100, OBART05G19120, OBART05G19130, OBART05G19150,
OBART05G19170, OBART05G19190, OBART05G19250, OBART05G19270, OBART05G19300, OBART05G19330, OBART05G19360, OBART05G19370, OBART05G19390, OBART05G19400, OBART05G19420, OBART05G19430, OBART05G19450, OBART05G19470, OBART05G19480, OBART05G19510, OBART05G19540, OBART05G19560, OBART05G19570, OBART05G19580, OBART05G19670, OBART05G19690, OBART05G19730, OBART05G19740, OBART05G19750,
OBART05G19780, OBART05G19860, OBART05G19870, OBART05G19940, OBART05G19950, OBART05G19980, OBART05G20030, OBART05G20100, OBART05G20210, OBART05G20220, OBART05G20290, OBART05G20300, OBART05G20310, OBART05G20360, OBART05G20380, OBART05G20390, OBART05G20400, OBART05G20480, OBART05G20490, OBART05G20530, OBART05G20540, OBART05G20550, OBART05G20560, OBART05G20570, OBART05G20580,
OBART05G20600, OBART05G20610, OBART05G20670, OBART05G20710, OBART05G20720, OBART05G20730, OBART05G20760, OBART05G20790, OBART05G20830, OBART05G20870, OBART05G20880, OBART05G20920, OBART05G21020, OBART05G21030, OBART05G21070, OBART05G21120, OBART05G21130, OBART05G21150, OBART05G21160, OBART05G21170, OBART05G21190, OBART05G21230, OBART05G21250, OBART05G21340, OBART05G21350,
OBART05G21380, OBART05G21390, OBART05G21400, OBART05G21430, OBART05G21450, OBART05G21620, OBART05G21670, OBART05G21690, OBART05G21700, OBART05G21710, OBART05G21740, OBART05G21770, OBART05G21780, OBART05G21800, OBART05G21810, OBART05G21820, OBART05G21920, OBART05G21960, OBART05G22040, OBART05G22050, OBART05G22100, OBART05G22120, OBART05G22130, OBART05G22170, OBART05G22220,
OBART05G22250, OBART05G22280, OBART05G22310, OBART05G22320, OBART05G22350, OBART05G22370, OBART05G22440, OBART05G22470, OBART05G22500, OBART05G22520, OBART05G22540, OBART05G22590, OBART05G22660, OBART05G22670, OBART05G22700, OBART05G22800, OBART05G22840, OBART05G22850, OBART05G22900, OBART05G22910, OBART05G22950, OBART05G23030, OBART05G23040, OBART05G23050, OBART05G23090,
OBART05G23100, OBART05G23120, OBART05G23130, OBART05G23150, OBART05G23160, OBART05G23240, OBART05G23250, OBART05G23290, OBART05G23300, OBART05G23350, OBART05G23360, OBART05G23380, OBART05G23480, OBART05G23520, OBART05G23540, OBART05G23550, OBART05G23560, OBART05G23570, OBART05G23600, OBART05G23630, OBART05G23650, OBART05G23670, OBART05G23680, OBART05G23740, OBART05G23770,
OBART05G23830, OBART05G23870, OBART05G23890, OBART05G23900, OBART05G23990, OBART05G24010, OBART05G24050, OBART05G24060, OBART05G24080, OBART05G24150, OBART05G24210, OBART05G24220, OBART05G24240, OBART05G24330, OBART05G24340, OBART05G24380, OBART05G24410, OBART05G24450, OBART05G24460, OBART05G24480, OBART05G24490, OBART05G24510, OBART05G24550, OBART05G24560, OBART05G24580,
OBART05G24610, OBART05G24650, OBART05G24690, OBART05G24700, OBART05G24720, OBART05G24750, OBART05G24760, OBART05G24770, OBART05G24780, OBART05G24830, OBART05G24860, OBART05G24910, OBART05G24920, OBART05G24930, OBART05G24940, OBART05G24950, OBART05G24970, OBART05G24990, OBART05G25010, OBART05G25020, OBART05G25030, OBART05G25070, OBART05G25110, OBART05G25320, OBART05G25350,
OBART05G25370, OBART05G25380, OBART05G25430, OBART05G25440, OBART05G25470, OBART05G25490, OBART05G25500, OBART05G25510, OBART05G25520, OBART05G25530, OBART05G25550, OBART05G25560, OBART05G25570, OBART05G25580, OBART05G25630, OBART05G25650, OBART05G25660, OBART05G25680, OBART05G25710, OBART05G25720, OBART05G25730, OBART05G25770, OBART05G25810, OBART05G25830, OBART05G25840,
OBART05G25870, OBART05G25880, OBART05G25910, OBART05G25930, OBART05G25940, OBART05G25970, OBART05G25980, OBART05G25990, OBART05G26010, OBART05G26140, OBART05G26190, OBART05G26210, OBART05G26220, OBART05G26230, OBART05G26240, OBART05G26270, OBART05G26290, OBART05G26330, OBART05G26340, OBART05G26350, OBART05G26410, OBART05G26450, OBART05G26470, OBART05G26520, OBART05G26530,
OBART05G26540, OBART05G26550, OBART05G26560, OBART05G26570, OBART05G26590, OBART05G26630, OBART05G26670, OBART05G26680, OBART05G26690, OBART05G26770, OBART05G26790, OBART05G26800, OBART05G26820, OBART05G26850, OBART05G26870, OBART05G26880, OBART05G26900, OBART05G26940, OBART05G26950, OBART05G26990, OBART05G27000, OBART05G27030, OBART05G27040, OBART05G27070, OBART05G27130,
OBART05G27150, OBART05G27170, OBART05G27190, OBART05G27200, OBART05G27240, OBART05G27250, OBART05G27280, OBART05G27310, OBART05G27320, OBART05G27430, OBART05G27440, OBART05G27450, OBART05G27460, OBART05G27470, OBART05G27480, OBART05G27500, OBART05G27540, OBART05G27570, OBART05G27580, OBART05G27600, OBART05G27610, OBART05G27620, OBART05G27700, OBART05G27710, OBART05G27730,
OBART05G27770, OBART05G27780, OBART05G27790, OBART05G27800, OBART05G27820, OBART05G27830, OBART05G27870, OBART05G27890, OBART05G27900, OBART05G27920, OBART05G27930, OBART05G27940, OBART05G27990, OBART05G28020, OBART05G28050, OBART05G28070, OBART05G28110, OBART05G28130, OBART05G28140, OBART05G28160, OBART05G28170, OBART05G28180, OBART05G28220, OBART05G28230, OBART05G28270,
OBART05G28290, OBART05G28300, OBART06G00020, OBART06G00030, OBART06G00040, OBART06G00050, OBART06G00060, OBART06G00070, OBART06G00080, OBART06G00110, OBART06G00130, OBART06G00160, OBART06G00170, OBART06G00190, OBART06G00200, OBART06G00210, OBART06G00220, OBART06G00230, OBART06G00250, OBART06G00330, OBART06G00360, OBART06G00370, OBART06G00400, OBART06G00430, OBART06G00450,
OBART06G00460, OBART06G00470, OBART06G00490, OBART06G00500, OBART06G00530, OBART06G00540, OBART06G00550, OBART06G00580, OBART06G00590, OBART06G00600, OBART06G00620, OBART06G00630, OBART06G00680, OBART06G00700, OBART06G00710, OBART06G00770, OBART06G00810, OBART06G00820, OBART06G00840, OBART06G00860, OBART06G00870, OBART06G00890, OBART06G00900, OBART06G00960, OBART06G01000,
OBART06G01060, OBART06G01090, OBART06G01100, OBART06G01170, OBART06G01180, OBART06G01390, OBART06G01400, OBART06G01420, OBART06G01460, OBART06G01480, OBART06G01490, OBART06G01510, OBART06G01570, OBART06G01600, OBART06G01640, OBART06G01710, OBART06G01730, OBART06G01760, OBART06G01800, OBART06G01820, OBART06G01840, OBART06G01970, OBART06G01980, OBART06G02010, OBART06G02040

Regulon: OBART11G10210 targets
